Alternate Carbon Metabolism in Pimelobacter simplex VKM Ac 2033D
Subsystem of EMBL GEMs Pimelobacter simplex VKM Ac 2033D, a genome-scale metabolic model of Pimelobacter simplex VKM Ac 2033D. It holds 81 reactions and 72 genes.
The model file names no subsystems; reactions are grouped by the subsystem or pathway that their identifiers have in BiGG, VMH, KEGG or MetaCyc, so a group may be only a fragment of its pathway.

- 3-hydroxycinnamic acid + H+ + NADH + O2 => 2,3-dihydroxicinnamic acid + H2O + NAD+ in the cytosol. 3-hydroxycinnamate hydroxylase (EC 1.14.13.127), encoded by KR76_RS25500 [WP_038682350_1].
- 2,3-dihydroxicinnamic acid + O2 => H+ + 2-hydroxy-6-ketononatrienedioate in the cytosol. 2,3-dihydroxycinnamate 1,2-dioxygenase (EC 1.13.11.16), encoded by KR76_RS02285 [WP_038676339_1].
- H2O + 2-hydroxy-6-ketononatrienedioate => Fumarate + H+ + 2-Oxopent-4-enoate in the cytosol. 2-hydroxy-6-ketononotrienedioate hydrolase (EC 3.7.1.14), encoded by hsaD [WP_038679234_1].
- H2O + 2-Oxopent-4-enoate => 4-Hydroxy-2-oxopentanoate in the cytosol. 2-oxopent-4-enoate hydratase (EC 4.2.1.80), encoded by KR76_RS14495 [WP_038679241_1] or KR76_RS24180 [WP_038682005_1].
- 4-Hydroxy-2-oxopentanoate => Acetaldehyde + Pyruvate in the cytosol. 4-hydroxy-2-oxopentanoate aldolase (EC 4.1.3.39), encoded by dmpG [WP_038682001_1] or dmpG [WP_082003668_1].
- Acetaldehyde + H2O + NAD+ => Acetate + 2 H+ + NADH in the cytosol. Aldehyde dehydrogenase (acetaldehyde, NAD) (EC 1.2.1.5), encoded by KR76_RS07460 [WP_038677500_1] or KR76_RS16015 [WP_038679679_1] or amaB [WP_038681306_1] or KR76_RS24385 [WP_038682059_1] or exaC [WP_038682129_1] or WP_082003822.1 or (KR76_RS04960 [WP_038677060_1] and amaB [WP_038681306_1]).
- Acetaldehyde + H2O + NADP+ => Acetate + 2 H+ + NADPH in the cytosol. Aldehyde dehydrogenase (acetaldehyde, NADP) (EC 1.2.1.5), encoded by exaC [WP_038682129_1].
- 3-(3-hydroxy-phenyl)propionate + H+ + NADH + O2 => 3-(2,3-Dihydroxyphenyl)propanoate + H2O + NAD+ in the cytosol. 3-(3-hydroxy-phenyl)propionate hydroxylase (EC 1.14.13.127), encoded by KR76_RS25500 [WP_038682350_1].
- 3-(2,3-Dihydroxyphenyl)propanoate + O2 => H+ + 2-Hydroxy-6-oxonona-2,4-diene-1,9-dioate in the cytosol. 2,3-dihydroxypheylpropionate 1,2-dioxygenase (EC 1.13.11.16), encoded by KR76_RS02285 [WP_038676339_1].
- H2O + 2-Hydroxy-6-oxonona-2,4-diene-1,9-dioate => H+ + 2-Oxopent-4-enoate + Succinate in the cytosol. 2-hydroxy-6-ketonona-2,4-dienedioic acid hydrolase (EC 3.7.1.14), encoded by hsaD [WP_038679234_1].
- Succinyl-CoA + 3-Methylbutanoic acid <=> Succinate + Isovaleryl-CoA in the cytosol. 3-oxoacid CoA-transferase (Succinyl-CoA: 3-methylbutanoate), no gene assigned.
- 4-Methyl-2-oxopentanoate + CoA + Ferredoxin (oxidized form 4:2) <=> CO2 + H+ + Isovaleryl-CoA + Ferredoxin (reduced form 4:2) in the cytosol. 4-methyl-2-oxopentaoate dehydrogenase (ferredoxin), no gene assigned.
- 2-Oxobutanoate + CoA + Ferredoxin (oxidized form 4:2) <=> CO2 + H+ + Propanoyl-CoA + Ferredoxin (reduced form 4:2) in the cytosol. Pyruvate synthase, no gene assigned.
- (S)-3-Methyl-2-oxopentanoate + CoA + Ferredoxin (oxidized form 4:2) <=> CO2 + H+ + 2-Methylbutanoyl-CoA + Ferredoxin (reduced form 4:2) in the cytosol. 3-methyl-2-oxopentanoate dehydrogenase (ferredoxin), no gene assigned.
- 5-Dehydro-D-gluconate + H+ + NADPH <=> D-Gluconate + NADP+ in the cytosol. 5-dehydro-D-gluconate reductase (EC 1.1.1.69), encoded by KR76_RS03120 [WP_038676555_1].
- ATP + D-Gluconate => 6-Phospho-D-gluconate + ADP + H+ in the cytosol. Gluconokinase (EC 2.7.1.12), encoded by WP_038677201.1.
- Methanol + NAD+ <=> Formaldehyde + H+ + NADH in the cytosol. Alcohol dehydrogenase (methanol) (EC 1.1.1.244), encoded by KR76_RS04630 [WP_038676966_1].
- D-Glyceraldehyde + H+ + NADH <=> Glycerol + NAD+ in the cytosol. Alcohol dehydrogenase (glycerol) (EC 1.1.1.72), encoded by KR76_RS04630 [WP_038676966_1] or KR76_RS24400 [WP_038682063_1] or KR76_RS24830 [WP_038682160_1] or KR76_RS26745 [WP_038682700_1].
- ATP + Glycerol => ADP + Glycerol 3-phosphate + H+ in the cytosol. Glycerol kinase (EC 2.7.1.30), encoded by glpK [WP_038679022_1].
- NAD+ + Butanol <=> Butanal + H+ + NADH in the cytosol. Alcohol dehydrogenase (butanol) (EC 1.1.1, 1.1.1.-), encoded by KR76_RS04630 [WP_038676966_1] or KR76_RS22690 [WP_038681557_1].
- Butanal + H2O + NAD+ => Butyrate (n-C4:0) + 2 H+ + NADH in the cytosol. Aldehyde dehydrogenase (butanal, NAD), encoded by KR76_RS24385 [WP_038682059_1].
- H2O + NAD+ + Phenylacetaldehyde <=> 2 H+ + NADH + Phenylacetic acid in the cytosol. Aldehyde dehydrogenase (phenylacetaldehyde, NAD) (EC 1.2.1.5), encoded by KR76_RS03115 [WP_038676553_1] or WP_082003822.1.
- ATP + CoA + Phenylacetic acid => AMP + Phenylacetyl-CoA + Diphosphate in the cytosol. Phenylacetate-CoA ligase (EC 6.2.1.30), no gene assigned.
- H+ + NADPH + O2 + Phenylacetyl-CoA => H2O + NADP+ + Ring 1,2-epoxyphenylacetyl-CoA in the cytosol. Ring 1,2-phenylacetyl-CoA epoxidase (NADPH), no gene assigned.
- Ring 1,2-epoxyphenylacetyl-CoA <=> 2-oxepin-2(3H)-ylideneacetyl-CoA in the cytosol. Ring 1,2-epoxyphenylacetyl-CoA isomerase (oxepin-CoA forming), encoded by KR76_RS19910 [WP_038680712_1].
- 2-oxepin-2(3H)-ylideneacetyl-CoA + 2 H2O + NADP+ => 3-oxo-5,6-dehydrosuberyl-CoA + 2 H+ + NADPH in the cytosol. Oxepin-CoA hydrolase/ 3-oxo-5,6-dehydrosuberyl-CoA semialdehyde dehydrogenase (NADP+), encoded by KR76_RS02175 [WP_038676321_1].
- 3-oxo-5,6-dehydrosuberyl-CoA + CoA => 2,3-dehydroadipyl-CoA + Acetyl-CoA in the cytosol. 3-oxo-5,6-dehydrosuberyl-CoA thiolase (EC 2.3.1.223), encoded by KR76_RS06160 [WP_038677249_1] and KR76_RS19910 [WP_038680712_1].
- 2,3-dehydroadipyl-CoA + H2O <=> (3S)-3-Hydroxyadipyl-CoA in the cytosol. 2,3-dehydroadipyl-CoA hydratase (EC 4.2.1.17), encoded by KR76_RS22220 [WP_038681426_1].
- (3S)-3-Hydroxyadipyl-CoA + NAD+ <=> H+ + NADH + 3-Oxoadipyl-CoA in the cytosol. 3-hydroxyadipyl-CoA dehydrogenase (NAD+) (EC 1.1.1.35), no gene assigned.
- H2O + NADP+ + Propanal => 2 H+ + NADPH + Propionate (n-C3:0) in the cytosol. Aldehyde dehydrogenase (propanal, NADP), encoded by exaC [WP_038682129_1].
- Allantoate + 2 H+ + 2 H2O => CO2 + 2 Ammonium + (-)-Ureidoglycolate in the cytosol. Allantoate amidohydrolase (EC 3.5.3.9), encoded by WP_038684566.1.
- N-Acetyl-D-mannosamine + ATP => N-Acetyl-D-mannosamine 6-phosphate + ADP + H+ in the cytosol. N-acetyl-D-mannosamine kinase (EC 2.7.1.60), no gene assigned.
- N-Acetyl-D-mannosamine 6-phosphate <=> N-Acetyl-D-glucosamine 6-phosphate in the cytosol. N-acetylmannosamine 6-phosphate epimerase (EC 5.1.3.9), no gene assigned.
- N-Acetyl-D-glucosamine 6-phosphate + H2O => Acetate + D-Glucosamine 6-phosphate in the cytosol. N-acetylglucosamine-6-phosphate deacetylase (EC 3.5.1.25), encoded by WP_082004008.1.
- D-Glucosamine 6-phosphate + H2O => D-Fructose 6-phosphate + Ammonium in the cytosol. Glucosamine-6-phosphate deaminase (EC 3.5.99.6), encoded by KR76_RS21045 [WP_038681063_1].
- D-Mannose 6-phosphate <=> D-Fructose 6-phosphate in the cytosol. Mannose-6-phosphate isomerase (EC 5.3.1.8), encoded by manA [WP_052138989_1].
- L-Arabinose <=> L-Ribulose in the cytosol. L-arabinose isomerase (EC 5.3.1.4), no gene assigned.
- ATP + L-Ribulose => ADP + H+ + L-Ribulose 5-phosphate in the cytosol. L-ribulokinase (L-ribulose) (EC 2.7.1.16), no gene assigned.
- L-Ribulose 5-phosphate <=> D-Xylulose 5-phosphate in the cytosol. L-ribulose-phosphate 4-epimerase (EC 5.1.3.4), encoded by KR76_RS01285 [WP_038676060_1].
- L-Arginine + H2O => L-Citrulline + Ammonium in the cytosol. Arginine deiminase (EC 3.5.3.6), encoded by KR76_RS25890 [WP_038682461_1].
- H2O + Cyclic diguanosine monophosphate => H+ + 5-Phosphoguanylyl(3->5)guanosine in the cytosol. 3,5-cyclic-nucleotide phosphodiesterase, encoded by WP_038677096.1 or mtrA [WP_038680662_1] or KR76_RS22010 [WP_038681360_1] or WP_075018656.1 or WP_082003692.1 or WP_082003694.1.
- Cytidine + H2O => Cytosine + D-Ribose in the cytosol. Cytidine hydrolase (EC 3.2.2.8), encoded by KR76_RS10775 [WP_038678196_1].
- ATP + D-Ribose => ADP + H+ + Alpha-D-Ribose 5-phosphate in the cytosol. Ribokinase (EC 2.7.1.15), encoded by KR76_RS01280 [WP_038676057_1] or KR76_RS07660 [WP_038677536_1].
- 2,4-Dihydroxyhept-2-enedioate => Pyruvate + Succinic semialdehyde in the cytosol. 2,4-dihydroxyhept-2-ene-1,7-dioic acid aldolase (EC 4.1.2.52), encoded by WP_082003651.1.
- ATP + Deoxyribose => 2-Deoxy-D-ribose 5-phosphate + ADP + H+ in the cytosol. Deoxyribokinase (EC 2.7.1.15), encoded by KR76_RS07660 [WP_038677536_1].
- 2-Deoxy-D-ribose 5-phosphate => Acetaldehyde + Glyceraldehyde 3-phosphate in the cytosol. Deoxyribose-phosphate aldolase (EC 4.1.2.4), encoded by deoC [WP_038680880_1].
- D-tartrate => H2O + Oxaloacetate in the cytosol. D(-)-tartrate dehydratase (EC 4.2.1.81), encoded by KR76_RS06330 [WP_038677282_1].
- Formyl-CoA + Oxalate <=> Formate + Oxalyl-CoA in the cytosol. Formyl-CoA Transferase (EC 2.8.3.16), encoded by KR76_RS22170 [WP_038681410_1].
- ATP + D-Galactose <=> ADP + Alpha-D-Galactose 1-phosphate + H+ in the cytosol. Galactokinase (EC 2.7.1.6), encoded by KR76_RS13045 [WP_038678834_1].
- Glycolate + Ubiquinone-8 => Glyoxylate + Ubiquinol-8 in the cytosol. Glycolate oxidase, encoded by KR76_RS25555 [WP_038685488_1].
- Glycolate + Menaquinone 8 => Glyoxylate + Menaquinol 8 in the cytosol. Glycolate oxidase, encoded by KR76_RS25555 [WP_038685488_1].
- 2-Demethylmenaquinone 8 + Glycolate => 2-Demethylmenaquinol 8 + Glyoxylate in the cytosol. Glycolate oxidase, encoded by KR76_RS25555 [WP_038685488_1].
- ATP + D-Fructose => ADP + D-Fructose 6-phosphate + H+ in the cytosol. Hexokinase (D-fructose:ATP) (EC 2.7.1.4), encoded by KR76_RS01280 [WP_038676057_1] or KR76_RS06480 [WP_038677313_1].
- Hydroxypyruvate <=> 2-Hydroxy-3-oxopropanoate in the cytosol. Hydroxypyruvate isomerase (EC 5.3.1.22), no gene assigned.
- 2-Hydroxy-3-oxopropanoate + H+ + NADH <=> (R)-Glycerate + NAD+ in the cytosol. Tartronate semialdehyde reductase (EC 1.1.1.60), encoded by KR76_RS04970 [WP_038677062_1].
- H+ + Hydroxypyruvate + NADH => (R)-Glycerate + NAD+ in the cytosol. Hydroxypyruvate reductase (NADH) (EC 1.1.1.81), encoded by KR76_RS09675 [WP_038677932_1].
- H+ + Hydroxypyruvate + NADPH => (R)-Glycerate + NADP+ in the cytosol. Hydroxypyruvate reductase (NADPH) (EC 1.1.1.81), encoded by KR76_RS09675 [WP_038677932_1].
- 5-Dehydro-D-gluconate + H+ + NADH <=> L-Idonate + NAD+ in the cytosol. L-idonate 5-dehydrogenase (EC 1.1.1.366), no gene assigned.
- H2O + Lactose => D-Galactose + D-Glucose in the periplasm. B-galactosidase (EC 3.2.1.23), no gene assigned.
- H2O + L-Lactaldehyde + NAD+ => 2 H+ + L-Lactate + NADH in the cytosol. Lactaldehyde dehydrogenase (EC 1.2.1.22), encoded by KR76_RS09450 [WP_038677899_1] or KR76_RS22690 [WP_038681557_1] or KR76_RS24385 [WP_038682059_1] or exaC [WP_038682129_1] or KR76_RS26745 [WP_038682700_1].
- H+ + L-Lactaldehyde + NADH <=> (S)-Propane-1,2-diol + NAD+ in the cytosol. Lacaldehyde reductase (S-propane-1,2-diol forming) (EC 1.1.1.77), encoded by KR76_RS03935 [WP_038676778_1] or KR76_RS25505 [WP_038682352_1].
- Maltoheptaose + Phosphate <=> D-Glucose 1-phosphate + Maltohexaose in the cytosol. Maltodextrin phosphorylase (maltoheptaose) (EC 2.4.1.1), no gene assigned.
- Maltopentaose + Phosphate <=> D-Glucose 1-phosphate + Maltotetraose in the cytosol. Maltodextrin phosphorylase (maltopentaose) (EC 2.4.1.1), no gene assigned.
- Maltohexaose + Phosphate <=> D-Glucose 1-phosphate + Maltopentaose in the cytosol. Maltodextrin phosphorylase (maltohexaose) (EC 2.4.1.1), no gene assigned.
- Maltotetraose => Maltosyltrehalose in the cytosol. Maltooligosyltrehalose synthase (maltotetraose), no gene assigned.
- H2O + Maltosyltrehalose => Maltose + Trehalose in the cytosol. Maltooligosyltrehalose trehalohydrolase (maltosyltrehalose), no gene assigned.
- Trehalose <=> Maltose in the cytosol. Maltose trehalose isomerase (EC 5.4.99.16), encoded by treS [WP_038680170_1] or KR76_RS17910 [WP_038680172_1].
- Succinyl-CoA => (S)-Methylmalonyl-CoA in the cytosol. Methylmalonyl-CoA mutase, encoded by KR76_RS10535 [WP_075018550_1].
- H+ + (S)-Methylmalonyl-CoA => CO2 + Propanoyl-CoA in the cytosol. Methylmalonyl-CoA decarboxylase (EC 4.1.1.9), no gene assigned.
- (R)-Methylmalonyl-CoA <=> (S)-Methylmalonyl-CoA in the cytosol. Methylmalonyl-CoA epimerase (EC 5.1.99.1), encoded by KR76_RS00665 [WP_038675896_1] or WP_038684113.1.
- Succinyl-CoA => (R)-Methylmalonyl-CoA in the cytosol. Methylmalonyl-CoA mutase (EC 5.4.99.2), encoded by KR76_RS10535 [WP_075018550_1] or (scpA [WP_038677469_1] and WP_052138333.1).
- D-Mannose 1-phosphate <=> D-Mannose 6-phosphate in the cytosol. Phosphomannomutase (EC 5.4.2.8), encoded by glmM [WP_038677333_1] or KR76_RS19770 [WP_038680675_1] or KR76_RS20500 [WP_038680875_1].
- H2O + D-Mannose 6-phosphate => D-Mannose + Phosphate in the cytosol. Mannose 6-phosphate phosphatase, encoded by WP_052139283.1.
- 2-Oxoglutarate + O2 + Taurine => Aminoacetaldehyde + CO2 + H+ + Sulfite + Succinate in the cytosol. Taurine dioxygenase (EC 1.14.11.17), encoded by KR76_RS26500 [WP_052139153_1].
- D-Glucose 6-phosphate + UDPglucose => H+ + Alpha,alpha'-Trehalose 6-phosphate + UDP in the cytosol. Alpha,alpha-trehalose-phosphate synthase (UDP-forming) (EC 2.4.1.15), encoded by KR76_RS21560 [WP_038681230_1].
- UDPglucose <=> UDPgalactose in the cytosol. UDPglucose 4-epimerase (EC 5.1.3.2), encoded by KR76_RS03600 [WP_038676690_1] or KR76_RS04780 [WP_038677011_1] or galE [WP_038681506_1] or KR76_RS22870 [WP_038681619_1].
- H2O + Uridine => D-Ribose + Uracil in the cytosol. Uridine hydrolase (EC 3.2.2.3), encoded by KR76_RS10775 [WP_038678196_1].
- Gamma-glutamyl-gamma-butyraldehyde + H2O + NADP+ <=> Gamma-glutamyl-gamma aminobutyric acid + 2 H+ + NADPH in the cytosol. Gamma-glutamyl-gamma aminobutyric acid dehydrogenase (EC 1.2.1.-), encoded by WP_082003822.1.
- Gamma-glutamyl-gamma aminobutyric acid + H2O => 4-Aminobutanoate + L-Glutamate in the cytosol. Gamma-glutamyl-gamma-aminobutyric acid hydrolase (EC 3.5.1.94), no gene assigned.
- ATP + L-Glutamate + Putrescine => ADP + Gamma-glutamyl-putrescine + H+ + Phosphate in the cytosol. Gamma glutamyl putrescine synthase (EC 6.3.1.11), no gene assigned.
- Gamma-glutamyl-putrescine + H2O + O2 => Gamma-glutamyl-gamma-butyraldehyde + Hydrogen peroxide + Ammonium in the cytosol. Gamma glutamyl putrescine oxidase, encoded by KR76_RS27050 [WP_038682794_1] or WP_082003934.1.